# Streptomycin biosynthesis - Leptotrichia shahii
KEGG pathway lsz00521
Organism: Leptotrichia shahii (Prokaryotes > Bacteria > Fusobacteriota > Leptotrichia)
Projected from a reference pathway through KEGG orthologs, so not all of it need apply to this organism.
Class: Metabolism > Biosynthesis of other secondary metabolites

dTDP-L-Rha biosynthesis, Glc-1P => dTDP-L-Rha (module M00793, complete in this genome):
Step 1: D-Glucose 1-phosphate => dTDP-glucose. dTTP + D-Glucose 1-phosphate <=> Diphosphate + dTDP-glucose (R02328, EC 2.7.7.24). Catalysed by glucose-1-phosphate thymidylyltransferase: rmlA (JCM16776_1899).
Step 2: dTDP-glucose => dTDP-4-oxo-6-deoxy-D-glucose. dTDP-glucose <=> dTDP-4-oxo-6-deoxy-D-glucose + H2O (R06513, EC 4.2.1.46). Catalysed by dTDP-glucose 4,6-dehydratase: JCM16776_0102.
Step 3: dTDP-4-oxo-6-deoxy-D-glucose <=> dTDP-4-dehydro-beta-L-rhamnose (R06514, EC 5.1.3.13). Catalysed by dTDP-4-dehydrorhamnose 3,5-epimerase: rfbC (JCM16776_0101).
Step 4: dTDP-4-dehydro-beta-L-rhamnose => dTDP-L-rhamnose. dTDP-L-rhamnose + NADP+ <=> dTDP-4-dehydro-beta-L-rhamnose + NADPH + H+ (R02777, EC 1.1.1.133). Catalysed by dTDP-4-dehydrorhamnose reductase: JCM16776_1893.

Further reactions:
* D-Glucose 1-phosphate <=> D-Glucose 6-phosphate (R08639, EC 5.4.2.2). Catalysed by phosphoglucomutase: JCM16776_1720.
* D-Glucose => D-Glucose 6-phosphate. ATP + D-Glucose <=> ADP + D-Glucose 6-phosphate (R00299, EC 2.7.1.2). Catalysed by glucokinase: JCM16776_0845.

Modules complete in this genome:
* dTDP-L-Rha biosynthesis, Glc-1P => dTDP-L-Rha (M00793)
